A KEGG organism pathway
Organism: Microbacterium schleiferi (Prokaryotes > Bacteria > Actinomycetota > Microbacterium)
The steps and any description are KEGG's general ones. This genome's genes are matched to them by orthology.

## Reactions
- UDP-N-acetyl-3-(1-carboxyvinyl)-D-glucosamine => UDP-N-acetylmuramate. UDP-N-acetylmuramate + NAD+ <=> UDP-N-acetyl-3-(1-carboxyvinyl)-D-glucosamine + NADH + H+ (R03191, EC 1.3.1.98). Catalysed by UDP-N-acetylmuramate dehydrogenase: IT882_12810.
- UDP-N-acetylmuramate => UDP-N-acetylmuramoyl-L-alanine. ATP + UDP-N-acetylmuramate + L-Alanine <=> ADP + Orthophosphate + UDP-N-acetylmuramoyl-L-alanine (R03193, EC 6.3.2.8). Catalysed by UDP-N-acetylmuramate--alanine ligase: murC (IT882_06225).
- UDP-N-acetylmuramoyl-L-alanine => UDP-N-acetylmuramoyl-L-alanyl-D-glutamate. ATP + UDP-N-acetylmuramoyl-L-alanine + D-Glutamate <=> ADP + Orthophosphate + UDP-N-acetylmuramoyl-L-alanyl-D-glutamate (R02783, EC 6.3.2.9). Catalysed by UDP-N-acetylmuramoylalanine--D-glutamate ligase: IT882_06165.
- UDP-N-acetylmuramoyl-L-alanyl-gamma-D-glutamyl-L-lysine + D-Alanyl-D-alanine => UDPMurNAc(oyl-L-Ala-D-gamma-Glu-L-Lys-D-Ala-D-Ala). ATP + UDP-N-acetylmuramoyl-L-alanyl-gamma-D-glutamyl-L-lysine + D-Alanyl-D-alanine <=> ADP + Orthophosphate + UDPMurNAc(oyl-L-Ala-D-gamma-Glu-L-Lys-D-Ala-D-Ala) (R04573, EC 6.3.2.10). Catalysed by UDP-N-acetylmuramoyl-tripeptide--D-alanyl-D-alanine ligase: IT882_06155.
- MurAc(oyl-L-Ala-D-gamma-Glu-L-Lys-D-Ala-D-Ala)-diphospho-undecaprenol => Undecaprenyl-diphospho-N-acetylmuramoyl-(N-acetylglucosamine)-L-alanyl-gamma-D-glutamyl-L-lysyl-D-alanyl-D-alanine. MurAc(oyl-L-Ala-D-gamma-Glu-L-Lys-D-Ala-D-Ala)-diphospho-undecaprenol + UDP-N-acetyl-alpha-D-glucosamine <=> Undecaprenyl-diphospho-N-acetylmuramoyl-(N-acetylglucosamine)-L-alanyl-gamma-D-glutamyl-L-lysyl-D-alanyl-D-alanine + UDP (R05662, EC 2.4.1.227). Catalysed by UDP-N-acetylglucosamine--N-acetylmuramyl-(pentapeptide) pyrophosphoryl-undecaprenol N-acetylglucosamine transferase: IT882_06175.
- UDP-N-acetylmuramoyl-L-alanyl-D-glutamate => UDP-N-acetylmuramoyl-L-alanyl-gamma-D-glutamyl-meso-2,6-diaminopimelate. ATP + UDP-N-acetylmuramoyl-L-alanyl-D-glutamate + meso-2,6-Diaminoheptanedioate <=> ADP + Orthophosphate + UDP-N-acetylmuramoyl-L-alanyl-gamma-D-glutamyl-meso-2,6-diaminopimelate (R02788, EC 6.3.2.13). Catalysed by UDP-N-acetylmuramoyl-L-alanyl-D-glutamate--2,6-diaminopimelate ligase: IT882_04620.
- UDP-N-acetylmuramoyl-L-alanyl-gamma-D-glutamyl-meso-2,6-diaminopimelate + D-Alanyl-D-alanine => UDP-N-acetylmuramoyl-L-alanyl-D-glutamyl-6-carboxy-L-lysyl-D-alanyl-D-alanine. ATP + UDP-N-acetylmuramoyl-L-alanyl-gamma-D-glutamyl-meso-2,6-diaminopimelate + D-Alanyl-D-alanine <=> ADP + Orthophosphate + UDP-N-acetylmuramoyl-L-alanyl-D-glutamyl-6-carboxy-L-lysyl-D-alanyl-D-alanine (R04617, EC 6.3.2.10). Catalysed by UDP-N-acetylmuramoyl-tripeptide--D-alanyl-D-alanine ligase: IT882_06155.
- Undecaprenyl-diphospho-N-acetylmuramoyl-L-alanyl-D-glutamyl-meso-2,6-diaminopimeloyl-D-alanyl-D-alanine => Undecaprenyl-diphospho-N-acetylmuramoyl-(N-acetylglucosamine)-L-alanyl-D-glutamyl-meso-2,6-diaminopimeloyl-D-alanyl-D-alanine. Undecaprenyl-diphospho-N-acetylmuramoyl-L-alanyl-D-glutamyl-meso-2,6-diaminopimeloyl-D-alanyl-D-alanine + UDP-N-acetyl-alpha-D-glucosamine <=> Undecaprenyl-diphospho-N-acetylmuramoyl-(N-acetylglucosamine)-L-alanyl-D-glutamyl-meso-2,6-diaminopimeloyl-D-alanyl-D-alanine + UDP (R05032, EC 2.4.1.227). Catalysed by UDP-N-acetylglucosamine--N-acetylmuramyl-(pentapeptide) pyrophosphoryl-undecaprenol N-acetylglucosamine transferase: IT882_06175.
- UDP-N-acetyl-3-(1-carboxyvinyl)-D-glucosamine => UDP-N-acetylmuramate. UDP-N-acetylmuramate + NADP+ <=> UDP-N-acetyl-3-(1-carboxyvinyl)-D-glucosamine + NADPH + H+ (R03192, EC 1.3.1.98). Catalysed by UDP-N-acetylmuramate dehydrogenase: IT882_12810.
- trans,trans-Farnesyl diphosphate => di-trans,poly-cis-Undecaprenyl diphosphate. trans,trans-Farnesyl diphosphate + 8 Isopentenyl diphosphate <=> di-trans,poly-cis-Undecaprenyl diphosphate + 8 Diphosphate (R06447, EC 2.5.1.31). Catalysed by undecaprenyl diphosphate synthase: IT882_08290.
- di-trans,poly-cis-Undecaprenyl diphosphate => di-trans,poly-cis-Undecaprenyl phosphate. di-trans,poly-cis-Undecaprenyl diphosphate + H2O <=> di-trans,poly-cis-Undecaprenyl phosphate + Orthophosphate (R05627, EC 3.6.1.27). Catalysed by undecaprenyl-diphosphatase: IT882_07310.

## Other genes on the map
- IT882_06150: penicillin-binding protein 2 [K03587; EC 3.4.16.4]
- IT882_07405: D-alanyl-D-alanine carboxypeptidase [K07258; EC 3.4.16.4]
- IT882_14535: D-alanyl-D-alanine carboxypeptidase [K07258; EC 3.4.16.4]
- dacB (IT882_13975): D-alanyl-D-alanine carboxypeptidase/D-alanyl-D-alanine-endopeptidase [K07259; EC 3.4.16.4, 3.4.21.-]
- IT882_08425: M15 family metallopeptidase [K07260; EC 3.4.17.14]

This pathway is Peptidoglycan biosynthesis - Microbacterium schleiferi.
KEGG pathway msf00550
Class: Metabolism > Glycan biosynthesis and metabolism
